Motor proteins - Microcaecilia unicolor
KEGG pathway muo04814
Organism: Microcaecilia unicolor (Eukaryotes > Animals > Amphibians > Gymnophiona)
Projected from a reference pathway through KEGG orthologs, so not all of it need apply to this organism.
Class: Cellular Processes > Cell motility

[Genes]
ACTG1 (115473528): actin, cytoplasmic 2 [K05692]
115475893: actin-85C-like [K05692]
ACTB (115476970): actin, cytoplasmic 1 [K05692]
115476971: actin, cytoplasmic 1-like isoform X1 [K05692]
115476972: actin, cytoplasmic 1-like [K05692]
115476973: actin, cytoplasmic 1-like [K05692]
115476974: actin-like [K05692]
115476975: actin, cytoplasmic 1-like [K05692]
115477271: actin, cytoplasmic 1-like [K05692]
MYL1 (115474164): myosin light chain 1 [K05738]
TNNC1 (115472763): troponin C, slow skeletal and cardiac muscles [K05865]
115477152: tubulin alpha-8 chain [K07374]
115465974: tubulin beta-4B chain-like [K07375]
TUBB (115466267): tubulin beta chain [K07375]
115473532: tubulin beta-2B chain [K07375]
MYO3B (115475113): LOW QUALITY PROTEIN: myosin-IIIb [K08834; EC 2.7.11.1]
TPM3 (115456948): tropomyosin 3 [K09290]
MYL2 (115480662): myosin regulatory light chain 2 [K10351]
115466455: myosin heavy chain 9/10/11/14 [K10352]
MYH9 (115472573): myosin heavy chain 9/10/11/14 [K10352]
MYH10 (115473285): myosin heavy chain 9/10/11/14 [K10352]
MYH11 (115476109): myosin heavy chain 9/10/11/14 [K10352]
115457659: myosin I [K10356]
MYO1E (115458849): myosin I [K10356]
MYO1A (115465861): myosin I [K10356]
MYO1G (115465881): myosin I [K10356]
MYO1B (115473837): myosin I [K10356]
115480543: myosin I [K10356]
MYO1H (115480716): myosin I [K10356]
MYO1D (115481429): myosin I [K10356]
MYO1C (115482356): myosin I [K10356]
MYO5A (115459487): LOW QUALITY PROTEIN: unconventional myosin-Va [K10357]
MYO5C (115459488): unconventional myosin-Vc isoform X1 [K10357]
MYO5B (115462879): unconventional myosin-Vb [K10357]
MYO6 (115467249): myosin VI [K10358]
MYO7A (115468397): unconventional myosin-VIIa isoform X1 [K10359]
MYO9A (115458060): myosin IX [K10360]
MYO9B (115480804): myosin IX [K10360]
MYO15A (115475937): myosin XV [K10361]
MYO18A (115456677): myosin XVIII [K10362]
MYO18B (115479813): myosin XVIII [K10362]
115459523: F-actin-capping protein subunit alpha [K10364]
CAPZA2 (115478757): F-actin-capping protein subunit alpha [K10364]
CAPZA1 (115481320): F-actin-capping protein subunit alpha [K10364]
CAPZB (115482492): F-actin-capping protein subunit beta [K10365]
TNNI1 (115481591): troponin I, slow skeletal muscle [K10371]
TNNT1 (115466552): troponin T, slow skeletal muscle [K10372]
TPM1 (115458375): tropomyosin 1 [K10373]
TPM2 (115462774): tropomyosin 2 [K10374]
115481182: tropomyosin 4 [K10375]
TUBG1 (115481839): tubulin gamma [K10389]
TUBD1 (115456654): tubulin delta [K10390]
TUBE1 (115465271): tubulin epsilon [K10391]
KIF1C (115457703): kinesin family member 1 [K10392]
KIF1A (115479099): kinesin family member 1 [K10392]
115482563: kinesin family member 1 [K10392]
KIF24 (115462829): kinesin family member 2/24 [K10393]
KIF2A (115463012): kinesin family member 2/24 [K10393]
KIF2C (115472789): kinesin family member 2/24 [K10393]
KIF3A (115475681): kinesin-like protein KIF3A isoform X3 [K10394]
115458807: kinesin family member 4 [K10395]
KIF4A (115474351): kinesin family member 4 [K10395]
KIF5A (115464864): kinesin family member 5 (plus-end-directed kinesin ATPase) [K10396; EC 5.6.1.3]
KIF5B (115467292): kinesin family member 5 (plus-end-directed kinesin ATPase) [K10396; EC 5.6.1.3]
KIF5C (115474529): kinesin family member 5 (plus-end-directed kinesin ATPase) [K10396; EC 5.6.1.3]
KIF6 (115465347): kinesin family member 6/9 [K10397]
KIF9 (115466023): kinesin family member 6/9 [K10397]
KIF11 (115470104): kinesin family member 11 [K10398]
KIF15 (115474021): kinesin family member 15 [K10400]
KIF18A (115468740): kinesin family member 18A [K10401]
115460366: kinesin family member 20 [K10402]
KIF20B (115470123): kinesin family member 20 [K10402]
KIF20A (115475808): kinesin family member 20 [K10402]
KIF22 (115474886): kinesin family member 22 [K10403]
KIF26B (115465756): kinesin family member 26 [K10404]
KIF26A (115477473): kinesin family member 26 [K10404]
KIFC1 (115466138): kinesin family member C1 (minus-end-directed kinesin ATPase) [K10405; EC 5.6.1.4]
KIFC2 (115460480): kinesin family member C2/C3 [K10406]
KIFC3 (115470401): kinesin family member C2/C3 [K10406]
KLC4 (115465298): kinesin light chain [K10407]
KLC1 (115478242): kinesin light chain [K10407]
KLC3 (115479501): kinesin light chain [K10407]
115479720: kinesin light chain [K10407]
KLC2 (115479826): kinesin light chain [K10407]
DNAH2 (115457002): dynein axonemal heavy chain 2 [K10408]
DNAH6 (115462041): dynein axonemal heavy chain 6 [K10408]
DNAH8 (115467382): LOW QUALITY PROTEIN: dynein axonemal heavy chain 8 [K10408]
DNAH11 (115469259): dynein axonemal heavy chain 11 [K10408]
115471141: LOW QUALITY PROTEIN: dynein heavy chain 5, axonemal-like [K10408]
DNAH1 (115471861): dynein axonemal heavy chain 1 [K10408]
DNAH12 (115472067): LOW QUALITY PROTEIN: dynein axonemal heavy chain 12 [K10408]
DNAH9 (115473226): dynein axonemal heavy chain 9 [K10408]
DNAH17 (115473570): dynein axonemal heavy chain 17 isoform X2 [K10408]
DNAH7 (115474582): LOW QUALITY PROTEIN: dynein axonemal heavy chain 7 [K10408]
DNAH3 (115476144): dynein axonemal heavy chain 3 [K10408]
DNAH10 (115479987): dynein axonemal heavy chain 10 [K10408]
DNAH5 (115481310): LOW QUALITY PROTEIN: dynein axonemal heavy chain 5 [K10408]
DNAI1 (115462824): dynein axonemal intermediate chain 1 isoform X1 [K10409]
115458867: axonemal dynein light intermediate polypeptide 1-like [K10410]
DNALI1 (115480175): axonemal dynein light intermediate polypeptide 1 [K10410]
DNAL4 (115475107): dynein axonemal light chain 4 [K10412]
DYNC1H1 (115477179): dynein cytoplasmic 1 heavy chain [K10413]
DYNC2H1 (115469593): LOW QUALITY PROTEIN: cytoplasmic dynein 2 heavy chain 1 [K10414]
DYNC1I1 (115468772): dynein cytoplasmic 1 intermediate chain [K10415]
DYNC1I2 (115473817): dynein cytoplasmic 1 intermediate chain [K10415]
DYNC1LI2 (115470877): dynein cytoplasmic 1 light intermediate chain [K10416]
DYNC1LI1 (115472022): dynein cytoplasmic 1 light intermediate chain [K10416]
DYNC2LI1 (115465367): cytoplasmic dynein 2 light intermediate chain 1 isoform X1 [K10417]
DYNLL2 (115456794): dynein light chain 2, cytoplasmic [K10418]
DYNLL1 (115480572): dynein light chain 1, cytoplasmic [K10418]
DYNLRB2 (115469895): dynein light chain roadblock-type 2 [K10419]
DYNLRB1 (115475706): dynein light chain roadblock-type 1 [K10419]
115477638: dynein light chain roadblock-type 1 [K10419]
115466858: dynein light chain Tctex-type 1 [K10420]
115466859: dynein light chain Tctex-type 1 isoform X1 [K10420]
115466861: dynein light chain Tctex-type 1-like isoform X1 [K10420]
115469455: dynein light chain Tctex-type 3 [K10420]
DCTN2 (115465839): dynactin 2 [K10424]
DCTN3 (115462819): dynactin 3 [K10425]
DCTN4 (115475911): dynactin 4 [K10426]
DCTN5 (115476440): dynactin 5 [K10427]
115463700: dynactin 6 [K10428]
DCTN6 (115463766): dynactin 6 [K10428]
DNAI2 (115472336): dynein axonemal intermediate chain 2 [K11143]
CENPE (115462117): centromeric protein E [K11498]
TNNC2 (115475716): troponin C, skeletal muscle [K12042]
TNNI2 (115468999): troponin I, fast skeletal muscle [K12043]
TNNI3 (115465016): troponin I, cardiac muscle [K12044]
TNNT2 (115481341): troponin T, cardiac muscle [K12045]
TNNT3 (115468995): troponin T, fast skeletal muscle [K12046]
ACTA2 (115470129): actin, aortic smooth muscle [K12313]
ACTG2 (115469287): actin, gamma-enteric smooth muscle [K12315]
MYL3 (115466131): myosin light chain 3 [K12749]
MYL4 (115481717): myosin light chain 4 [K12750]
MYL6 (115465911): myosin light chain 6 [K12751]
MYL7 (115468084): myosin regulatory light chain 7 [K12754]
MYL9 (115475448): myosin regulatory light chain 9 [K12755]
MYL10 (115456801): myosin regulatory light chain 10 [K12756]
115476614: myosin regulatory light chain 12 [K12757]
MYL11 (115474333): fast skeletal myosin light chain 2 [K12758]
HOOK3 (115463738): protein HOOK3 [K16536]
ACTR1B (115469230): centractin [K16575]
ACTR1A (115469998): centractin [K16575]
ACTR10 (115477298): actin-related protein 10 [K16576]
BICDL2 (115474522): BICD family-like cargo adapter [K16756]
BICDL1 (115480081): BICD family-like cargo adapter [K16756]
115458851: kinesin family member 23 [K17387]
MYO16 (115469692): myosin XVI [K17481]
KIF13B (115467045): kinesin family member 13 [K17914]
KIF13A (115475569): kinesin family member 13 [K17914]
KIF14 (115472696): kinesin family member 14 [K17915]
115473197: kinesin family member 14 [K17915]
KIF16B (115465688): kinesin family member 16B [K17916]
KIF7 (115470352): kinesin family member 7 [K18806]
KIF3B (115475987): LOW QUALITY PROTEIN: kinesin-like protein KIF3B [K20196]
KIF3C (115465139): kinesin family member 3C [K20197]
KIF17 (115456816): kinesin-like protein KIF17 isoform X1 [K20198]
MYO7B (115478466): myosin VIIb [K21868]
KIF21A (115479316): kinesin family member 21 [K24185]
KIF21B (115481934): kinesin family member 21 [K24185]
KIF27 (115463301): kinesin family member 27 [K24186]
DNAI3 (115472172): dynein axonemal intermediate chain 3 [K24722]
DNAI4 (115472772): dynein axonemal intermediate chain 4 isoform X1 [K24723]
KIFAP3 (115472020): kinesin-associated protein 3 [K25388]
DYNLT2 (115465719): dynein light chain Tctex-type protein 2 [K25419]
DYNLT4 (115472594): dynein light chain Tctex-type 4 [K25420]
DYNLT5 (115472036): dynein light chain Tctex-type 5 [K25421]
MYO19 (115456721): unconventional myosin-XIX [K25838]
115466602: kinesin family member 18B [K26156]
KIF19 (115473520): kinesin family member 19 [K26157]
115476519: kinesin family member 19 [K26157]
